MapMan bin: RNA processing > organelle machinery > RNA modification > C-to-U RNA editing > PPR-type RNA editing factor activities > RNA editing factor (ECB2/VAC1)
Species: Cenchrus purpureus
Database: MapMan bin assignment (PLAZA 5.0)
Identifier: 16.11.3.3.4.42
Parent bin: RNA processing > organelle machinery > RNA modification > C-to-U RNA editing > PPR-type RNA editing factor activities

Genes assigned to this bin (3):
- GWHGAORA038851
- GWHGAORA003964
- GWHGAORA038902
